AGORA2 Campylobacter sp 10 1 50: Unassigned
Organism: Campylobacter sp 10 1 50
3 reactions and 2 genes.

reaction | equation | compartment | EC | gene rule | PMID
r0339: ATP:(R)-Glycerate 3-Phosphotransferase Ec:2.7.1.31 | ATP + D-glycerate → 3-Phospho-D-glycerate + ADP + H+ | cytosol | 2.7.1.31 | HMPREF1019_RS09010 | -
r0422: Isocitrate:NADP+ Oxidoreductase (Decarboxylating) Ec:1.1.1.42 | Isocitrate + NADP+ ⇌ oxalatosuccinate(3-) + H+ + NADPH | cytosol | 1.1.1.42 | HMPREF1019_RS01300 | -
r0082: Oxalosuccinate:NADP+ Oxidoreductase (Decarboxylating) Ec:1.1.1.42 | oxalatosuccinate(3-) + H+ → 2-Oxoglutarate + CO2 | cytosol | 1.1.1.42 | HMPREF1019_RS01300 | -